Organism: Blautia segnis. Proteins placed by automatic annotation (unreviewed entries).

Sub-pathway: phenylpyruvate from prephenate
Step 1 of 1: prephenate dehydratase (EC 4.2.1.51); chorismate mutase (EC 5.4.99.5). Genes: pheA (H8S54_00455, A0A8I0A731)
  prephenate + H(+) = 3-phenylpyruvate + CO2 + H2O [RHEA:21648]
  chorismate = prephenate [RHEA:13897]

Pathway: L-phenylalanine biosynthesis (amino-acid biosynthesis) in Blautia segnis.
